EMBL GEMs Microcystis aeruginosa NIES 843: Lipopolysaccharide Biosynthesis / Recycling
Organism: Microcystis aeruginosa NIES 843
4 reactions.
The model file names no subsystems; reactions are grouped by the subsystem or pathway that their identifiers have in BiGG, VMH, KEGG or MetaCyc, so a group may be only a fragment of its pathway.

- Undecaprenyl phosphate + UDPgalactose -> UMP + Undecaprenyl-diphosphate-galactose in the cytosol. Galactosyltransferase LPS O antigen biosynthesis, no gene assigned.
- DTDP-L-rhamnose + Undecaprenyl-diphosphate-galactose -> DTDP + H+ + Undecaprenyl-diphosphate-galactose-rhamnose in the cytosol. Rhamnosyl transferase LPS O antigen biosynthesis, no gene assigned.
- GDP-D-mannose + Undecaprenyl-diphosphate-galactose-rhamnose -> GDP + H+ + Undecaprenyl-diphosphate-galactose-rhamnose-mannose in the cytosol. Mannosyl transferase LPS O antigen biosynthesis, no gene assigned.
- Undecaprenyl-diphosphate-galactose-rhamnose-mannose + CDP-abequose -> CDP + H+ + Undecaprenyl diphosphate galactose-rhamnose-mannose-abequose in the cytosol. Abequosyl transferase LPS O antigen biosynthesis, no gene assigned.